RNA biosynthesis > RNA polymerase II-dependent transcription > transcription co-activation > TFIId complex > component HAF/TAF1
Zostera marina, MapMan bin assignment (PLAZA 5.0)

Identifier: 15.3.4.2.2
Parent bin: RNA biosynthesis > RNA polymerase II-dependent transcription > transcription co-activation > TFIId complex

Genes assigned to this bin (1):
- Zosma03g31420
